Amino acid metabolism > degradation > lysine
Medicago truncatula, MapMan bin assignment (PLAZA 5.0)

Identifier: 4.2.4
Parent bin: Amino acid metabolism > degradation
Child terms with annotated genes: Amino acid metabolism > degradation > lysine > bifunctional lysine ketoglutarate reductase and saccharopine dehydrogenase (1); Amino acid metabolism > degradation > lysine > piperideine-6-carboxylate dehydrogenase (1); Amino acid metabolism > degradation > lysine > D-2-hydroxyglutarate synthase (1); Amino acid metabolism > degradation > lysine > D-2-hydroxyglutarate dehydrogenase (1)

Amino acid metabolism > degradation > lysine > bifunctional lysine ketoglutarate reductase and saccharopine dehydrogenase (1):
- Medtr4g124470

Amino acid metabolism > degradation > lysine > piperideine-6-carboxylate dehydrogenase (1):
- Medtr2g042330

Amino acid metabolism > degradation > lysine > D-2-hydroxyglutarate synthase (1):
- Medtr5g038460

Amino acid metabolism > degradation > lysine > D-2-hydroxyglutarate dehydrogenase (1):
- Medtr5g021240
